Pathway: Nicotinate and nicotinamide metabolism - Arcanobacterium canis
KEGG pathway acas00760
Organism: Arcanobacterium canis (Prokaryotes > Bacteria > Actinomycetota > Arcanobacterium)
Projected from a reference pathway through KEGG orthologs, so not all of it need apply to this organism.
Class: Metabolism > Metabolism of cofactors and vitamins

Reactions
- Nicotinate D-ribonucleotide <=> Deamino-NAD+. ATP + Nicotinate D-ribonucleotide <=> Diphosphate + Deamino-NAD+ (R03005, EC 2.7.7.18). Catalysed by nicotinate-nucleotide adenylyltransferase: nadD (P7079_03175).
- Deamino-NAD+ => NAD+. ATP + Deamino-NAD+ + Ammonia <=> AMP + Diphosphate + NAD+ (R00189, EC 6.3.1.5). Catalysed by NAD+ synthase: nadE (P7079_03285).
- Succinate semialdehyde => Succinate. Succinate semialdehyde + NAD+ + H2O <=> Succinate + NADH + H+ (R00713, EC 1.2.1.16). Catalysed by succinate-semialdehyde dehydrogenase / glutarate-semialdehyde dehydrogenase: P7079_03000.
- Succinate semialdehyde => Succinate. Succinate semialdehyde + NADP+ + H2O <=> Succinate + NADPH + H+ (R00714, EC 1.2.1.16, 1.2.1.79). Catalysed by succinate-semialdehyde dehydrogenase / glutarate-semialdehyde dehydrogenase: P7079_03000.
- Nicotinate D-ribonucleotide <=> Nicotinate. Nicotinate D-ribonucleotide + Diphosphate + ADP + Orthophosphate <=> Nicotinate + 5-Phospho-alpha-D-ribose 1-diphosphate + ATP + H2O + H+ (R01724, EC 6.3.4.21). Catalysed by nicotinate phosphoribosyltransferase: P7079_02905.
- Nicotinate D-ribonucleotide => Nicotinate D-ribonucleoside. Nicotinate D-ribonucleotide + H2O <=> Nicotinate D-ribonucleoside + Orthophosphate (R03346, EC 3.1.3.5). Catalysed by 5'-nucleotidase: P7079_00060, P7079_01600; 5'-nucleotidase: P7079_03425.
- Nicotinate D-ribonucleoside <=> Nicotinate. Nicotinate D-ribonucleoside + Orthophosphate <=> Nicotinate + alpha-D-Ribose 1-phosphate + H+ (R02295, EC 2.4.2.1). Catalysed by purine-nucleoside phosphorylase: P7079_02500; purine-nucleoside phosphorylase: P7079_03390.
- Nicotinamide => Nicotinate. Nicotinamide + H2O <=> Nicotinate + Ammonia (R01268, EC 3.5.1.19). Catalysed by nicotinamidase/pyrazinamidase: P7079_01305.
- Nicotinamide D-ribonucleotide <=> NAD+. ATP + Nicotinamide D-ribonucleotide <=> Diphosphate + NAD+ (R00137, EC 2.7.7.18). Catalysed by nicotinate-nucleotide adenylyltransferase: nadD.
- NAD+ => NADP+. ATP + NAD+ <=> ADP + NADP+ (R00104, EC 2.7.1.23). Catalysed by NAD+ kinase: P7079_03715.
- NAD+ <=> NADP+. NADPH + NAD+ + H+ <=> NADP+ + NADH + H+ (R13176, EC 7.1.1.1). Catalysed by proton-translocating NAD(P)+ transhydrogenase subunit alpha: P7079_03450; proton-translocating NAD(P)+ transhydrogenase subunit beta: pntB (P7079_03455).
- Nicotinamide D-ribonucleotide => Nicotinate D-ribonucleotide. Nicotinamide D-ribonucleotide + H2O <=> Nicotinate D-ribonucleotide + Ammonia (R02322, EC 3.5.1.42). Catalysed by nicotinamide-nucleotide amidase: P7079_05325.
- Nicotinamide D-ribonucleotide => Nicotinamide-beta-riboside. Nicotinamide D-ribonucleotide + H2O <=> Nicotinamide-beta-riboside + Orthophosphate (R02323, EC 3.1.3.5). Catalysed by 5'-nucleotidase: P7079_00060, P7079_01600; 5'-nucleotidase: P7079_03425.
- Nicotinamide-beta-riboside <=> Nicotinamide. Nicotinamide-beta-riboside + Orthophosphate <=> Nicotinamide + alpha-D-Ribose 1-phosphate (R02294, EC 2.4.2.1). Catalysed by purine-nucleoside phosphorylase: P7079_02500; purine-nucleoside phosphorylase: P7079_03390.
